TCA cycle in Pseudoleptotrichia goodfellowii JCM16774

Genome GCF_007990505.1 (Fusobacteriota); 3 of 16 orthologous groups present.

- LeuB, Isocitrate dehydrogenase (COG0473; EC 1.1.1.42): FVE72_RS03430 (WP_006808005.1, 352 aa)
- SucD, Succinyl-CoA synthetase, alpha subunit (COG0074; EC 6.2.1.5): FVE72_RS04120 (WP_036056070.1, 999 aa)
- AllD, Malate dehydrogenase (COG2055; EC 1.1.1.37): FVE72_RS04135 (WP_006807464.1, 355 aa)
Not found in this genome: GltA (COG0372), AcnA (COG1048), AcnB (COG1049), Icd (COG0538), IcdM (COG2838), SucA (COG0567), SucC (COG0045), SdhA (COG1053), SdhB/FrdB (COG0479), TtdA (COG1951), FumA (COG1838), FumC (COG0114), Mdh (COG0039)
